Organism: Erythranthe guttata

Inferred computationally, by protein orthology, from the curated rice pathway; names of forms and residue numbers follow that pathway's proteins.

Steps (the source gives no order; links and order are inferred where one step's product is used by another):

Step 1: Synthesis of SAM
Equation: L-Met + H2O + ATP -> PPi + AdoMet + Pi
Takes place in: cytosol
Catalyst: Homologues of SAM Synthase, methionine adenosyltransferase activity (EC 2.5.1.6)
Where:
  L-Met = L-methionine zwitterion
  AdoMet = S-adenosyl-L-methionine zwitterion
  Homologues of SAM Synthase = any of Migut.B00863.1, Migut.N02568.1
Followed by: step 2

Step 2: Synthesis of nicotianamine
Equation: AdoMet -> 5'-methylthioadenosine + nicotianamine
Takes place in: cytosol
Catalyst: Homologues of NAS3, nicotianamine synthase activity (EC 2.5.1.43)
Where:
  5'-methylthioadenosine = 5'-S-methyl-5'-thioadenosine
  nicotianamine = (S,S,S)-nicotianamine
  Homologues of NAS3 = any of Migut.B00968.1, Migut.O00502.1, Migut.N01379.1, Migut.N01375.1

Genes (6): Migut.B00863.1, Migut.B00968.1, Migut.N01375.1, Migut.N01379.1, Migut.N02568.1, Migut.O00502.1

These steps make up the pathway: Mugineic acid biosynthesis
Plant Reactome R-MGU-9025754

Part of: Response to iron deficiency